One subsystem of AGORA2 Collinsella aerofaciens ERR2230127, a genome-scale metabolic model of Collinsella aerofaciens ERR2230127, version 2.01: 40 reactions and 18 genes.

reaction | equation | compartment | EC | gene rule | PMID
Adenylate Kinase | AMP + ATP <=> 2 ADP | cytosol | 2.7.4.3 | ERR2230127.contigs.RAST.CDS.1362 | -
ADPribose Diphosphatase | ADPribose + Water => AMP + 2 proton + alpha-D-Ribose 5-phosphate | cytosol | 3.6.1.13 | ERR2230127.contigs.RAST.CDS.502 | -
Adenylosuccinate Synthase | L-aspartate + GTP + IMP => N6-(1,2-Dicarboxyethyl)-AMP + GDP + 2 proton + hydrogenphosphate | cytosol | 6.3.4.4 | ERR2230127.contigs.RAST.CDS.500 | -
3, 5-Bisphosphate Nucleotidase | Water + adenosine 3,5-bismonophosphate(4-) => AMP + hydrogenphosphate | cytosol | 3.1.3.7, 3.1.3.97 | - | -
Cytidylate Kinase (CMP) | ATP + CMP <=> ADP + CDP | cytosol | 2.7.4.14, 2.7.4.25 | ERR2230127.contigs.RAST.CDS.2007 or ERR2230127.contigs.RAST.CDS.522 | -
Nucleoside-Diphosphate Kinase (ATP:CDP) | ATP + CDP <=> ADP + CTP | cytosol | 2.7.4.6 | ERR2230127.contigs.RAST.CDS.1655 | -
ribonucleoside-triphosphate reductase (CTP) | CTP + Reduced thioredoxin => dCTP + Water + Oxidized thioredoxin | cytosol | 1.17.4.2 | ERR2230127.contigs.RAST.CDS.962 | -
Nucleoside-Diphosphate Kinase (ATP:dCDP) | ATP + dCDP <=> ADP + dCTP | cytosol | 2.7.4.6 | ERR2230127.contigs.RAST.CDS.1655 | -
Cytidylate Kinase (dCMP) | ATP + dCMP <=> ADP + dCDP | cytosol | 2.7.4.13, 2.7.4.14, 2.7.4.25 | ERR2230127.contigs.RAST.CDS.522 or ERR2230127.contigs.RAST.CDS.2007 | -
Deoxyguanylate Kinase (dGMP:ATP) | ATP + dGMP <=> ADP + dGDP | cytosol | 2.7.4.12, 2.7.4.13, 2.7.4.8 | ERR2230127.contigs.RAST.CDS.1939 | -
Nucleoside-Diphosphate Kinase (ATP:dGDP) | ATP + dGDP <=> ADP + dGTP | cytosol | 2.7.4.6 | ERR2230127.contigs.RAST.CDS.1655 | -
Nucleoside triphosphate tripolyhydrolase | dGTP + Water => Deoxyguanosine + triphosphate(5-) | cytosol | 3.1.5.1 | ERR2230127.contigs.RAST.CDS.591 | -
adenylate kinase (Inorganic triphosphate) | AMP + triphosphate(5-) <=> ADP + Diphosphate | cytosol | 2.7.4.3 | ERR2230127.contigs.RAST.CDS.1362 | -
Deoxyuridine Phosphorylase | Deoxyuridine + hydrogenphosphate <=> 2-Deoxy-D-ribose 1-phosphate + uracil | cytosol | 2.4.2.1, 2.4.2.2, 2.4.2.3, 2.4.2.4 | ERR2230127.contigs.RAST.CDS.582 | -
Guanosine ribohydrolase | Guanosine + Water => Guanine + D-ribose | cytosol | 3.2.2.1 | ERR2230127.contigs.RAST.CDS.16 | -
IMP Dehydrogenase | Water + IMP + Nicotinamide adenine dinucleotide => proton + Nicotinamide adenine dinucleotide - reduced + Xanthosine 5-phosphate | cytosol | 1.1.1.205 | ERR2230127.contigs.RAST.CDS.199 | -
GMP Synthase | ATP + L-glutamine + Water + Xanthosine 5-phosphate => AMP + L-glutamate + GMP + 2 proton + Diphosphate | cytosol | 6.3.5.2 | ERR2230127.contigs.RAST.CDS.886 | -
Guanylate Kinase (GMP:ATP) | ATP + GMP <=> ADP + GDP | cytosol | 2.7.4.8 | ERR2230127.contigs.RAST.CDS.1939 | -
guanylate kinase (GMPdATP) | dATP + GMP <=> dADP + GDP | cytosol | 2.7.4.8 | ERR2230127.contigs.RAST.CDS.1939 | -
Nucleoside-Diphosphate Kinase (ATP:dADP) | ATP + dADP <=> ADP + dATP | cytosol | 2.7.4.6 | ERR2230127.contigs.RAST.CDS.1655 | -
ATP:AMP Phosphotransferase Ec:2.7.4.11 | ATP + dAMP(2-) <=> ADP + dADP | cytosol | 2.7.4.11 | ERR2230127.contigs.RAST.CDS.1362 | -
Inosine hydrolase | Water + Inosine => Hypoxanthine + D-ribose | cytosol | 3.2.2.8 | ERR2230127.contigs.RAST.CDS.16 | -
hypoxanthine dehydrogenase | Water + Hypoxanthine + Nicotinamide adenine dinucleotide => proton + Nicotinamide adenine dinucleotide - reduced + Xanthine | cytosol | 1.17.1.4 | ERR2230127.contigs.RAST.CDS.1394 or ERR2230127.contigs.RAST.CDS.1394 | -
Purine-Nucleoside Phosphorylase (Xanthosine) | hydrogenphosphate + xanthosine <=> alpha-D-Ribose 1-phosphate + Xanthine | cytosol | 2.4.2.-, 2.4.2.1 | ERR2230127.contigs.RAST.CDS.582 | -
Purine-Nucleoside Phosphorylase (Adenosine) | Adenosine + hydrogenphosphate <=> Adenine + alpha-D-Ribose 1-phosphate | cytosol | 2.4.2.1 | ERR2230127.contigs.RAST.CDS.582 | -
adenine deaminase | Adenine + Water + proton => Hypoxanthine + Ammonium | cytosol | 3.5.4.2 | ERR2230127.contigs.RAST.CDS.1347 | -
Nucleoside-Diphosphate Kinase (ATP:GDP) | ATP + GDP <=> ADP + GTP | cytosol | 2.7.4.6 | ERR2230127.contigs.RAST.CDS.1655 | -
Nucleoside-Diphosphate Kinase (ATP:UDP) | ATP + UDP <=> ADP + UTP | cytosol | 2.7.4.6 | ERR2230127.contigs.RAST.CDS.1655 | -
CTP Synthase (NH3) | ATP + Ammonium + UTP => ADP + CTP + 2 proton + hydrogenphosphate | cytosol | 6.3.4.2 | ERR2230127.contigs.RAST.CDS.1697 | -
ribonucleoside-triphosphate reductase (UTP) | Reduced thioredoxin + UTP => dUTP + Water + Oxidized thioredoxin | cytosol | 1.17.4.2 | ERR2230127.contigs.RAST.CDS.962 | -
Nucleoside-Diphosphate Kinase (ATP:dUDP) | ATP + dUDP <=> ADP + dUTP | cytosol | 2.7.4.6 | ERR2230127.contigs.RAST.CDS.1655 | -
ribonucleoside-triphosphate reductase (ATP) | ATP + Reduced thioredoxin => dATP + Water + Oxidized thioredoxin | cytosol | 1.17.4.2 | ERR2230127.contigs.RAST.CDS.962 | -
ribonucleoside-triphosphate reductase (GTP) | GTP + Reduced thioredoxin => dGTP + Water + Oxidized thioredoxin | cytosol | 1.17.4.2 | ERR2230127.contigs.RAST.CDS.962 | -
Thymidylate Synthase | dUMP + 5,10-Methylenetetrahydrofolate => 7,8-Dihydrofolate + dTMP | cytosol | 2.1.1.45 | ERR2230127.contigs.RAST.CDS.64 | -
DTMP Kinase | ATP + dTMP => ADP + dTDP | cytosol | 2.7.4.12, 2.7.4.13, 2.7.4.9 | ERR2230127.contigs.RAST.CDS.449 | -
Nucleoside-Diphosphate Kinase (ATP:dTDP) | ATP + dTDP <=> ADP + dTTP | cytosol | 2.7.4.6 | ERR2230127.contigs.RAST.CDS.1655 | -
UMP Kinase | ATP + UMP <=> ADP + UDP | cytosol | 2.7.4.14, 2.7.4.22, 2.7.4.4 | - | -
Xanthosine hydrolase | Water + xanthosine => D-ribose + Xanthine | cytosol | 3.2.2.8 | ERR2230127.contigs.RAST.CDS.16 | -
ITPcytidine 5-phosphotransferase | Cytidine + ITP(3-) => CMP + proton + IDP(3-) | cytosol | 2.7.4.14 | ERR2230127.contigs.RAST.CDS.2007 or ERR2230127.contigs.RAST.CDS.522 | -
Nucleoside-Diphosphate Kinase (ATP:IDP) | ATP + IDP(3-) <=> ADP + ITP(3-) | cytosol | 2.7.4.6 | ERR2230127.contigs.RAST.CDS.1655 | -

Genes: ERR2230127.contigs.RAST.CDS.1347, ERR2230127.contigs.RAST.CDS.1362, ERR2230127.contigs.RAST.CDS.502, ERR2230127.contigs.RAST.CDS.500, ERR2230127.contigs.RAST.CDS.1697, ERR2230127.contigs.RAST.CDS.2007, ERR2230127.contigs.RAST.CDS.522, ERR2230127.contigs.RAST.CDS.1939, ERR2230127.contigs.RAST.CDS.449, ERR2230127.contigs.RAST.CDS.582, ERR2230127.contigs.RAST.CDS.886, ERR2230127.contigs.RAST.CDS.16, ERR2230127.contigs.RAST.CDS.1394, ERR2230127.contigs.RAST.CDS.199, ERR2230127.contigs.RAST.CDS.1655, ERR2230127.contigs.RAST.CDS.591, ERR2230127.contigs.RAST.CDS.962, ERR2230127.contigs.RAST.CDS.64

Subsystem: Nucleotide interconversion